Organism: Methanobrevibacter arboriphilus JCM 13429 = DSM 1125. Proteins placed by automatic annotation (unreviewed entries).

Sub-pathway: 5,10-methenyl-5,6,7,8-tetrahydromethanopterin from CO(2)
Step 1 of 3: formylmethanofuran dehydrogenase (EC 1.2.7.12). Genes: fwdC (MBBAR_3c01670, A0A1V6N4A6)
  N-formylmethanofuran + 2 oxidized [2Fe-2S]-[ferredoxin] + H2O = methanofuran + 2 reduced [2Fe-2S]-[ferredoxin] + CO2 + H(+) [RHEA:19841]
Step 2 of 3: formylmethanofuran--tetrahydromethanopterin N-formyltransferase (EC 2.3.1.101). Genes: ftr (MBBAR_1c01730, A0A1V6N5M8)
  N-formylmethanofuran + 5,6,7,8-tetrahydromethanopterin + H(+) = N(5)-formyl-5,6,7,8-tetrahydromethanopterin + methanofuran [RHEA:18061]
Step 3 of 3: methenyltetrahydromethanopterin cyclohydrolase (EC 3.5.4.27). Genes: mch (MBBAR_6c00310, A0A1V6N2L4)
  5,10-methenyl-5,6,7,8-tetrahydromethanopterin + H2O = N(5)-formyl-5,6,7,8-tetrahydromethanopterin + H(+) [RHEA:19053]

Sub-pathway: 5,10-methylene-5,6,7,8-tetrahydromethanopterin from 5,10-methenyl-5,6,7,8-tetrahydromethanopterin (coenzyme F420 route)
Step 1 of 1: methylenetetrahydromethanopterin dehydrogenase (EC 1.5.98.1). Genes: mtd (MBBAR_12c00400, A0A1V6N234)
  5,10-methylenetetrahydromethanopterin + oxidized coenzyme F420-(gamma-L-Glu)(n) + 2 H(+) = 5,10-methenyl-5,6,7,8-tetrahydromethanopterin + reduced coenzyme F420-(gamma-L-Glu)(n) [RHEA:16721]

Sub-pathway: methyl-coenzyme M from 5,10-methylene-5,6,7,8-tetrahydromethanopterin
Step 1 of 2: 5,10-methylenetetrahydromethanopterin reductase (EC 1.5.98.2). Genes: mer (MBBAR_1c00020, A0A1V6N4H5)
  5-methyl-5,6,7,8-tetrahydromethanopterin + oxidized coenzyme F420-(gamma-L-Glu)(n) + H(+) = 5,10-methylenetetrahydromethanopterin + reduced coenzyme F420-(gamma-L-Glu)(n) [RHEA:21144]
Step 2 of 2: tetrahydromethanopterin S-methyltransferase (EC 7.2.1.4). Genes: mtrG (MBBAR_2c00360, A0A1V6N4F7), mtrA (MBBAR_2c00380, A0A1V6N4F9), mtrB (MBBAR_2c00390, A0A1V6N4I3), mtrE (MBBAR_2c00420, A0A1V6N4J0), mtrF (MBBAR_2c00370, A0A1V6N4J2), mtrC (MBBAR_2c00400, A0A1V6N4P6), mtrH (MBBAR_2c00350, A0A1V6N4S7), mtrD (MBBAR_2c00410, A0A1V6N4T2)
  5-methyl-5,6,7,8-tetrahydromethanopterin + coenzyme M + 2 Na(+)(in) = 5,6,7,8-tetrahydromethanopterin + methyl-coenzyme M + 2 Na(+)(out) [RHEA:53492]

Pathway: methanogenesis from CO(2) (one-carbon metabolism) in Methanobrevibacter arboriphilus JCM 13429 = DSM 1125.
